# slitrk2
Organism: Xenopus tropicalis

Ligands in cell-cell communication lists:
ptprd: listed by ConnectomeDB2025; inferred from the human pair; PMID 23345436, 25989451
ptprs: listed by ConnectomeDB2025; inferred from the human pair; PMID 23345436